Organism: Quercus lobata
Source: MapMan bin assignment (PLAZA 5.0)

Genes assigned to this bin (1):
- QL01p047310

MapMan bin: Protein translocation > chloroplast > inner envelope TIC translocation system > AAA-ATPase motor complex > regulatory component YCF2
Identifier: 23.1.3.4.2
Parent bin: Protein translocation > chloroplast > inner envelope TIC translocation system > AAA-ATPase motor complex
